Organism: Rattus norvegicus (translated from human by orthology)
Evidence: text mining, prediction, high-throughput screens or automatic expansion of pathway diagrams; not curated as such by hand

Text-mined or predicted regulation:
Transcription factors without a cited paper, each regulates transcription of [this gene product]: A0A8I5ZMQ8, Egr1, Fos, Tal1, Tfap2c [PAZAR, DoRothEA confidence D]; Lyl1 [HOCOMOCO, ReMap, DoRothEA confidence C]

Target: A6HIP1
Identifier: A6HIP1